Organism: Citrus clementina
Source: MapMan bin assignment (PLAZA 5.0)

Genes assigned to this bin (1):
- LOC18043916 (dihydroorotate dehydrogenase (quinone), mitochondrial)

MapMan bin: Nucleotide metabolism > pyrimidines > de novo biosynthesis > dihydroorotate dehydrogenase
Identifier: 6.2.1.4
Parent bin: Nucleotide metabolism > pyrimidines > de novo biosynthesis
